One subsystem of Lelliottia_amnigena_S37_bc37_testmultiplegenomes (TheMEMOLab/SalmonMicrobialGenomeAtlas_SMGA), a genome-scale metabolic model of Lelliottia amnigena: 8 reactions and 10 genes.

1. 8-amino-7-oxononanoate synthase, EC 2.3.1.47
   L-alanine + H+ + Pimeloyl-CoA ⇌ 8-Amino-7-oxononanoate + CO2 + CoA  (cytosol)
   Genes: Lelliottia_amnigena_S37_bc37__testmultiplegenomes.RAST.CDS.6333

2. adenosylmethionine-8-amino-7-oxononanoate transaminase, EC 2.6.1.62
   8-Amino-7-oxononanoate + S-Adenosyl-L-methionine ⇌ S-Adenosyl-4-methylthio-2-oxobutanoate + 7,8-Diaminononanoate  (cytosol)
   Genes: Lelliottia_amnigena_S37_bc37__testmultiplegenomes.RAST.CDS.6330

3. dethiobiotin synthase, EC 6.3.3.3
   ATP + CO2 + 7,8-Diaminononanoate → ADP + Dethiobiotin + 3 H+ + phosphate  (cytosol)
   Genes: Lelliottia_amnigena_S37_bc37__testmultiplegenomes.RAST.CDS.6335 or Lelliottia_amnigena_S37_bc37__testmultiplegenomes.RAST.CDS.3401

4. biotin-[acetyl-CoA-carboxylase] ligase, irreversible
   Biotinyl-5-AMP + Diphosphate → ATP + Biotin + H+  (cytosol)
   Genes: Lelliottia_amnigena_S37_bc37__testmultiplegenomes.RAST.CDS.2030 or Lelliottia_amnigena_S37_bc37__testmultiplegenomes.RAST.CDS.2029

5. Biotin sulfoxide reductase
   d-biotin d-sulfoxide + H+ + NADH → Biotin + H2O + NAD+  (cytosol)
   Genes: (Lelliottia_amnigena_S37_bc37__testmultiplegenomes.RAST.CDS.1423 or Lelliottia_amnigena_S37_bc37__testmultiplegenomes.RAST.CDS.1424) or (Lelliottia_amnigena_S37_bc37__testmultiplegenomes.RAST.CDS.1424 or Lelliottia_amnigena_S37_bc37__testmultiplegenomes.RAST.CDS.1423) or (Lelliottia_amnigena_S37_bc37__testmultiplegenomes.RAST.CDS.1424 or Lelliottia_amnigena_S37_bc37__testmultiplegenomes.RAST.CDS.1423)

6. Biotin sulfoxide reductase, EC 1.-.-.-
   d-biotin d-sulfoxide + H+ + NADPH → Biotin + H2O + NADP+  (cytosol)
   Genes: (Lelliottia_amnigena_S37_bc37__testmultiplegenomes.RAST.CDS.1423 or Lelliottia_amnigena_S37_bc37__testmultiplegenomes.RAST.CDS.1424) or (Lelliottia_amnigena_S37_bc37__testmultiplegenomes.RAST.CDS.1423 or Lelliottia_amnigena_S37_bc37__testmultiplegenomes.RAST.CDS.1424)

7. Holocarboxylase Synthestase (Biotin Protein Ligase)
   Apocarboxylase (Lys residue) + Biotinyl-5-AMP → AMP + Holocarboxylase (biotin covalent bound to Lys residue of apoC) + H+  (cytosol)
   Genes: Lelliottia_amnigena_S37_bc37__testmultiplegenomes.RAST.CDS.2029 or Lelliottia_amnigena_S37_bc37__testmultiplegenomes.RAST.CDS.2030

8. biotin-carboxyl-carrier-protein:carbon-dioxide ligase (ADP-forming)
   Holocarboxylase (biotin covalent bound to Lys residue of apoC) + ATP + Bicarbonate → ADP + Carboxybiotin-carboxyl-carrier protein + H+ + phosphate  (cytosol)
   Genes: Lelliottia_amnigena_S37_bc37__testmultiplegenomes.RAST.CDS.2460 and (Lelliottia_amnigena_S37_bc37__testmultiplegenomes.RAST.CDS.2029 or Lelliottia_amnigena_S37_bc37__testmultiplegenomes.RAST.CDS.2030) and Lelliottia_amnigena_S37_bc37__testmultiplegenomes.RAST.CDS.2461

Genes: Lelliottia_amnigena_S37_bc37__testmultiplegenomes.RAST.CDS.6330, Lelliottia_amnigena_S37_bc37__testmultiplegenomes.RAST.CDS.6333, Lelliottia_amnigena_S37_bc37__testmultiplegenomes.RAST.CDS.2030, Lelliottia_amnigena_S37_bc37__testmultiplegenomes.RAST.CDS.2029, Lelliottia_amnigena_S37_bc37__testmultiplegenomes.RAST.CDS.1423, Lelliottia_amnigena_S37_bc37__testmultiplegenomes.RAST.CDS.1424, Lelliottia_amnigena_S37_bc37__testmultiplegenomes.RAST.CDS.2460, Lelliottia_amnigena_S37_bc37__testmultiplegenomes.RAST.CDS.2461, Lelliottia_amnigena_S37_bc37__testmultiplegenomes.RAST.CDS.6335, Lelliottia_amnigena_S37_bc37__testmultiplegenomes.RAST.CDS.3401

Subsystem: Biotin metabolism